Pathway: Lipoic acid metabolism - Pulveribacter suum
KEGG pathway melm00785
Organism: Pulveribacter suum (Prokaryotes > Bacteria > Betaproteobacteria > Pulveribacter)
Genes are placed on KEGG's reference pathway by orthology. The organism may not use every step.
Class: Metabolism > Metabolism of cofactors and vitamins

## Pyruvate oxidation, pyruvate => acetyl-CoA (module M00307, complete in this genome)
1) Pyruvate + Thiamin diphosphate => 2-(alpha-Hydroxyethyl)thiamine diphosphate. Pyruvate + Thiamin diphosphate <=> 2-(alpha-Hydroxyethyl)thiamine diphosphate + CO2 (R00014, EC 1.2.4.1). Catalysed by pyruvate dehydrogenase E1 component: aceE (C7H73_10165).
2) 2-(alpha-Hydroxyethyl)thiamine diphosphate + Enzyme N6-(lipoyl)lysine <=> [Dihydrolipoyllysine-residue acetyltransferase] S-acetyldihydrolipoyllysine + Thiamin diphosphate (R03270, EC 1.2.4.1). Catalysed by pyruvate dehydrogenase E1 component: aceE.
3) [Dihydrolipoyllysine-residue acetyltransferase] S-acetyldihydrolipoyllysine => Acetyl-CoA + Enzyme N6-(dihydrolipoyl)lysine. Acetyl-CoA + Enzyme N6-(dihydrolipoyl)lysine <=> CoA + [Dihydrolipoyllysine-residue acetyltransferase] S-acetyldihydrolipoyllysine (R02569, EC 2.3.1.12). Catalysed by pyruvate dehydrogenase E2 component (dihydrolipoyllysine-residue acetyltransferase): aceF (C7H73_10160).
Alternative to steps 1-3: Pyruvate => Acetyl-CoA. Pyruvate + CoA + NAD+ <=> Acetyl-CoA + CO2 + NADH + H+ (R00209, EC 1.2.1.104). Catalysed by pyruvate dehydrogenase E1 component: aceE; dihydrolipoyl dehydrogenase: lpdA (C7H73_15165), lpdA (C7H73_10155), C7H73_10300, lpdA (C7H73_08455); pyruvate dehydrogenase E2 component (dihydrolipoyllysine-residue acetyltransferase): aceF.
4) Enzyme N6-(dihydrolipoyl)lysine <=> Enzyme N6-(lipoyl)lysine. Enzyme N6-(dihydrolipoyl)lysine + NAD+ <=> Enzyme N6-(lipoyl)lysine + NADH + H+ (R07618, EC 1.8.1.4). Catalysed by dihydrolipoyl dehydrogenase: lpdA, C7H73_10300.

## Lipoic acid biosynthesis, plants and bacteria, octanoyl-ACP => dihydrolipoyl-E2/H (module M00881, complete in this genome)
1) Octanoyl-[acp] => [Lipoyl-carrier protein E2]-N6-octanoyl-L-lysine. Octanoyl-[acp] + Lipoyl-carrier protein E2 <=> [Lipoyl-carrier protein E2]-N6-octanoyl-L-lysine + Acyl-carrier protein (R12427, EC 2.3.1.181). Catalysed by lipoyl(octanoyl) transferase: lipB (C7H73_01285).
2) [Lipoyl-carrier protein E2]-N6-octanoyl-L-lysine => Enzyme N6-(dihydrolipoyl)lysine. [Lipoyl-carrier protein E2]-N6-octanoyl-L-lysine + [Fe-S] cluster scaffold protein carrying a [4Fe-4S]2+ cluster + 2 S-Adenosyl-L-methionine + 2 Reduced [2Fe-2S] ferredoxin + 8 H+ <=> Enzyme N6-(dihydrolipoyl)lysine + [Fe-S] cluster scaffold protein + 2 Hydrogen sulfide + 4 Fe2+ + 2 L-Methionine + 2 5'-Deoxyadenosine + 2 Oxidized [2Fe-2S] ferredoxin (R12423, EC 2.8.1.8). Catalysed by lipoyl synthase: lipA (C7H73_01280).
3) From the substrate of step 1: Octanoyl-[acp] => [Glycine cleavage system H]-N6-octanoyl-L-lysine. Octanoyl-[acp] + Glycine cleavage system H <=> [Glycine cleavage system H]-N6-octanoyl-L-lysine + Acyl-carrier protein (R12428, EC 2.3.1.181). Catalysed by lipoyl(octanoyl) transferase: lipB.
4) [Glycine cleavage system H]-N6-octanoyl-L-lysine => Dihydrolipoylprotein. [Glycine cleavage system H]-N6-octanoyl-L-lysine + [Fe-S] cluster scaffold protein carrying a [4Fe-4S]2+ cluster + 2 S-Adenosyl-L-methionine + 2 Reduced [2Fe-2S] ferredoxin + 8 H+ <=> Dihydrolipoylprotein + [Fe-S] cluster scaffold protein + 2 Hydrogen sulfide + 4 Fe2+ + 2 L-Methionine + 2 5'-Deoxyadenosine + 2 Oxidized [2Fe-2S] ferredoxin (R12424, EC 2.8.1.8). Catalysed by lipoyl synthase: lipA.

## Glycine cleavage system (module M00621, complete in this genome)
1) Glycine + Lipoylprotein <=> [Protein]-S8-aminomethyldihydrolipoyllysine + CO2 (R03425, EC 1.4.4.2). Catalysed by glycine cleavage system P protein (glycine dehydrogenase): gcvP (C7H73_08075).
2) [Protein]-S8-aminomethyldihydrolipoyllysine + Tetrahydrofolate <=> Dihydrolipoylprotein + 5,10-Methylenetetrahydrofolate + Ammonia (R04125, EC 2.1.2.10). Catalysed by glycine cleavage system T protein (aminomethyltransferase): gcvT (C7H73_08085).
3) Dihydrolipoylprotein <=> Lipoylprotein. Dihydrolipoylprotein + NAD+ <=> Lipoylprotein + NADH + H+ (R03815, EC 1.8.1.4). Catalysed by dihydrolipoyl dehydrogenase: lpdA, C7H73_10300.
4) From the substrate of step 2: Glycine + Tetrahydrofolate => Ammonia + 5,10-Methylenetetrahydrofolate. Glycine + Tetrahydrofolate + NAD+ <=> 5,10-Methylenetetrahydrofolate + Ammonia + CO2 + NADH + H+ (R01221, EC 1.4.1.27). Catalysed by glycine cleavage system P protein (glycine dehydrogenase): gcvP; dihydrolipoyl dehydrogenase: lpdA, C7H73_10300; glycine cleavage system T protein (aminomethyltransferase): gcvT; glycine cleavage system H protein: gcvH (C7H73_08080).

## Further reactions
Links Enzyme N6-(dihydrolipoyl)lysine + 2-Methylpropanoyl-CoA and [Dihydrolipoyllysine-residue (2-methylpropanoyl)transferase] S-(2-methylpropanoyl)dihydrolipoyllysine. 2-Methylpropanoyl-CoA + Enzyme N6-(dihydrolipoyl)lysine <=> CoA + [Dihydrolipoyllysine-residue (2-methylpropanoyl)transferase] S-(2-methylpropanoyl)dihydrolipoyllysine (R02662, EC 2.3.1.168). Catalysed by 2-oxoisovalerate dehydrogenase E2 component (dihydrolipoyl transacylase): C7H73_15170.
Links Enzyme N6-(dihydrolipoyl)lysine + (S)-2-Methylbutanoyl-CoA and [Dihydrolipoyllysine-residue (2-methylpropanoyl)transferase] S-(2-methylbutanoyl)dihydrolipoyllysine. (S)-2-Methylbutanoyl-CoA + Enzyme N6-(dihydrolipoyl)lysine <=> CoA + [Dihydrolipoyllysine-residue (2-methylpropanoyl)transferase] S-(2-methylbutanoyl)dihydrolipoyllysine (R03174, EC 2.3.1.168). Catalysed by 2-oxoisovalerate dehydrogenase E2 component (dihydrolipoyl transacylase): C7H73_15170.
Links Enzyme N6-(dihydrolipoyl)lysine + 3-Methylbutanoyl-CoA and [Dihydrolipoyllysine-residue (2-methylpropanoyl)transferase] S-(3-methylbutanoyl)dihydrolipoyllysine. 3-Methylbutanoyl-CoA + Enzyme N6-(dihydrolipoyl)lysine <=> CoA + [Dihydrolipoyllysine-residue (2-methylpropanoyl)transferase] S-(3-methylbutanoyl)dihydrolipoyllysine (R04097, EC 2.3.1.168). Catalysed by 2-oxoisovalerate dehydrogenase E2 component (dihydrolipoyl transacylase): C7H73_15170.
2-Oxoglutarate + Thiamin diphosphate => 3-Carboxy-1-hydroxypropyl-ThPP. 2-Oxoglutarate + Thiamin diphosphate <=> 3-Carboxy-1-hydroxypropyl-ThPP + CO2 (R00621, EC 1.2.4.2). Catalysed by 2-oxoglutarate dehydrogenase E1 component: sucA (C7H73_08445).
3-Carboxy-1-hydroxypropyl-ThPP + Enzyme N6-(lipoyl)lysine <=> [Dihydrolipoyllysine-residue succinyltransferase] S-succinyldihydrolipoyllysine + Thiamin diphosphate (R03316, EC 1.2.4.2). Catalysed by 2-oxoglutarate dehydrogenase E1 component: sucA.
Links Thiamin diphosphate + 3-Methyl-2-oxobutanoic acid and 2-Methyl-1-hydroxypropyl-ThPP. 3-Methyl-2-oxobutanoic acid + Thiamin diphosphate <=> 2-Methyl-1-hydroxypropyl-ThPP + CO2 (R07599, EC 1.2.4.4). Catalysed by 2-oxoisovalerate dehydrogenase E1 component subunit alpha: C7H73_15180; 2-oxoisovalerate dehydrogenase E1 component subunit beta: C7H73_15175.
Links 2-Methyl-1-hydroxypropyl-ThPP + Enzyme N6-(lipoyl)lysine and Thiamin diphosphate + [Dihydrolipoyllysine-residue (2-methylpropanoyl)transferase] S-(2-methylpropanoyl)dihydrolipoyllysine. 2-Methyl-1-hydroxypropyl-ThPP + Enzyme N6-(lipoyl)lysine <=> [Dihydrolipoyllysine-residue (2-methylpropanoyl)transferase] S-(2-methylpropanoyl)dihydrolipoyllysine + Thiamin diphosphate (R07600, EC 1.2.4.4). Catalysed by 2-oxoisovalerate dehydrogenase E1 component subunit alpha: C7H73_15180; 2-oxoisovalerate dehydrogenase E1 component subunit beta: C7H73_15175.
Links Thiamin diphosphate + 4-Methyl-2-oxopentanoate and 3-Methyl-1-hydroxybutyl-ThPP. 4-Methyl-2-oxopentanoate + Thiamin diphosphate <=> 3-Methyl-1-hydroxybutyl-ThPP + CO2 (R07601, EC 1.2.4.4). Catalysed by 2-oxoisovalerate dehydrogenase E1 component subunit alpha: C7H73_15180; 2-oxoisovalerate dehydrogenase E1 component subunit beta: C7H73_15175.
Links 3-Methyl-1-hydroxybutyl-ThPP + Enzyme N6-(lipoyl)lysine and Thiamin diphosphate + [Dihydrolipoyllysine-residue (2-methylpropanoyl)transferase] S-(3-methylbutanoyl)dihydrolipoyllysine. 3-Methyl-1-hydroxybutyl-ThPP + Enzyme N6-(lipoyl)lysine <=> [Dihydrolipoyllysine-residue (2-methylpropanoyl)transferase] S-(3-methylbutanoyl)dihydrolipoyllysine + Thiamin diphosphate (R07602, EC 1.2.4.4). Catalysed by 2-oxoisovalerate dehydrogenase E1 component subunit alpha: C7H73_15180; 2-oxoisovalerate dehydrogenase E1 component subunit beta: C7H73_15175.
Links Thiamin diphosphate + (S)-3-Methyl-2-oxopentanoic acid and 2-Methyl-1-hydroxybutyl-ThPP. (S)-3-Methyl-2-oxopentanoic acid + Thiamin diphosphate <=> 2-Methyl-1-hydroxybutyl-ThPP + CO2 (R07603, EC 1.2.4.4). Catalysed by 2-oxoisovalerate dehydrogenase E1 component subunit alpha: C7H73_15180; 2-oxoisovalerate dehydrogenase E1 component subunit beta: C7H73_15175.
Links 2-Methyl-1-hydroxybutyl-ThPP + Enzyme N6-(lipoyl)lysine and Thiamin diphosphate + [Dihydrolipoyllysine-residue (2-methylpropanoyl)transferase] S-(2-methylbutanoyl)dihydrolipoyllysine. 2-Methyl-1-hydroxybutyl-ThPP + Enzyme N6-(lipoyl)lysine <=> [Dihydrolipoyllysine-residue (2-methylpropanoyl)transferase] S-(2-methylbutanoyl)dihydrolipoyllysine + Thiamin diphosphate (R07604, EC 1.2.4.4). Catalysed by 2-oxoisovalerate dehydrogenase E1 component subunit alpha: C7H73_15180; 2-oxoisovalerate dehydrogenase E1 component subunit beta: C7H73_15175.
[Dihydrolipoyllysine-residue succinyltransferase] S-glutaryldihydrolipoyllysine => Enzyme N6-(dihydrolipoyl)lysine + Glutaryl-CoA. Glutaryl-CoA + Enzyme N6-(dihydrolipoyl)lysine <=> CoA + [Dihydrolipoyllysine-residue succinyltransferase] S-glutaryldihydrolipoyllysine (R02571, EC 2.3.1.61). Catalysed by 2-oxoglutarate dehydrogenase E2 component (dihydrolipoamide succinyltransferase): C7H73_08450.
[Dihydrolipoyllysine-residue succinyltransferase] S-succinyldihydrolipoyllysine => Succinyl-CoA + Enzyme N6-(dihydrolipoyl)lysine. Succinyl-CoA + Enzyme N6-(dihydrolipoyl)lysine <=> CoA + [Dihydrolipoyllysine-residue succinyltransferase] S-succinyldihydrolipoyllysine (R02570, EC 2.3.1.61). Catalysed by 2-oxoglutarate dehydrogenase E2 component (dihydrolipoamide succinyltransferase): C7H73_08450.

## Modules complete in this genome
Glycine cleavage system (M00621)
Pyruvate oxidation, pyruvate => acetyl-CoA (M00307)
Lipoic acid biosynthesis, plants and bacteria, octanoyl-ACP => dihydrolipoyl-E2/H (M00881)
